A KEGG organism pathway
Organism: Anoxybacter fermentans (Prokaryotes > Bacteria > Clostridia > Anoxybacter)
Projected from a reference pathway through KEGG orthologs, so not all of it need apply to this organism.

[Reactions]
D-Ornithine <=> (2R,4S)-2,4-Diaminopentanoate (R02461, EC 5.4.3.5). Catalysed by D-ornithine 4,5-aminomutase subunit beta: BBF96_13585; D-ornithine 4,5-aminomutase subunit alpha: BBF96_13580.
(2R,4S)-2,4-Diaminopentanoate <=> 2-Amino-4-oxopentanoic acid. (2R,4S)-2,4-Diaminopentanoate + H2O + NAD+ <=> 2-Amino-4-oxopentanoic acid + Ammonia + NADH + H+ (R04200, EC 1.4.1.12, 1.4.1.26). Catalysed by 2,4-diaminopentanoate dehydrogenase: BBF96_13560.
(2R,4S)-2,4-Diaminopentanoate <=> 2-Amino-4-oxopentanoic acid. (2R,4S)-2,4-Diaminopentanoate + NADP+ + H2O <=> 2-Amino-4-oxopentanoic acid + NADPH + Ammonia + H+ (R04201, EC 1.4.1.12). Catalysed by 2,4-diaminopentanoate dehydrogenase: BBF96_13560.
L-Alanine <=> D-Alanine (R00401, EC 5.1.1.1). Catalysed by alanine racemase: BBF96_00295.
D-Alanine => D-Alanyl-D-alanine. ATP + 2 D-Alanine <=> ADP + Orthophosphate + D-Alanyl-D-alanine (R01150, EC 6.3.2.4). Catalysed by D-alanine-D-alanine ligase: BBF96_06345, BBF96_05345.
L-Aspartate <=> D-Aspartate (R00491, EC 5.1.1.13). Catalysed by aspartate racemase: BBF96_11245.
D-Glutamine => D-Glutamate. D-Glutamine + H2O <=> D-Glutamate + Ammonia (R01579, EC 3.5.1.2). Catalysed by phosphoribosylformylglycinamidine synthase subunit PurQ / glutaminase: BBF96_12995.
D-Glutamate => UDP-N-acetylmuramoyl-L-alanyl-D-glutamate. ATP + UDP-N-acetylmuramoyl-L-alanine + D-Glutamate <=> ADP + Orthophosphate + UDP-N-acetylmuramoyl-L-alanyl-D-glutamate (R02783, EC 6.3.2.9). Catalysed by UDP-N-acetylmuramoylalanine--D-glutamate ligase: BBF96_06280.
L-Glutamate <=> D-Glutamate (R00260, EC 5.1.1.3). Catalysed by glutamate racemase: BBF96_08400.
L-Ornithine <=> D-Ornithine (R00672, EC 5.1.1.12). Catalysed by ornithine racemase: BBF96_00440.
L-Proline <=> D-Proline (R01255, EC 5.1.1.4). Catalysed by proline racemase: BBF96_15395.
D-Proline => 5-Aminopentanoate. 5-Aminopentanoate <=> D-Proline (R02825, EC 1.21.4.1, 1.4.1.12). Catalysed by D-proline reductase (dithiol) PrdA: BBF96_15365; D-proline reductase (dithiol) PrdB: BBF96_15375; 2,4-diaminopentanoate dehydrogenase: BBF96_13560.
LL-2,6-Diaminoheptanedioate <=> meso-2,6-Diaminoheptanedioate (R02735, EC 5.1.1.7). Catalysed by diaminopimelate epimerase: BBF96_04935.
meso-2,6-Diaminoheptanedioate => L-Lysine. meso-2,6-Diaminoheptanedioate <=> L-Lysine + CO2 (R00451, EC 4.1.1.20). Catalysed by diaminopimelate decarboxylase: BBF96_15490.
D-Lysine <=> (2R,5S)-2,5-Diaminohexanoate (R02852, EC 5.4.3.3). Catalysed by beta-lysine 5,6-aminomutase alpha subunit: BBF96_12070; beta-lysine 5,6-aminomutase beta subunit: BBF96_12065.
(2R,5S)-2,5-Diaminohexanoate => 2-Amino-5-oxohexanoate. (2R,5S)-2,5-Diaminohexanoate + H2O + NAD+ <=> 2-Amino-5-oxohexanoate + Ammonia + NADH + H+ (R04687, EC 1.4.1.12). Catalysed by 2,4-diaminopentanoate dehydrogenase: BBF96_13560.
(2R,5S)-2,5-Diaminohexanoate => 2-Amino-5-oxohexanoate. (2R,5S)-2,5-Diaminohexanoate + H2O + NADP+ <=> 2-Amino-5-oxohexanoate + Ammonia + NADPH + H+ (R04688, EC 1.4.1.12). Catalysed by 2,4-diaminopentanoate dehydrogenase: BBF96_13560.

[Compounds on the reference map, across all species]
Pyruvate; L-Glutamate; 2-Oxoglutarate; Oxaloacetate; Glycine; L-Alanine; L-Lysine; L-Aspartate; L-Arginine; L-Glutamine; L-Serine; L-Methionine; L-Ornithine; L-Phenylalanine; Acetaldehyde; L-Cysteine; D-Alanine; Putrescine; L-Histidine; L-Proline; Phenylpyruvate; L-Threonine; D-Glutamate; D-Aspartate; 5-Aminopentanoate; 2,5-Dioxopentanoate; D-Ornithine; N-Acetyl-L-glutamate; LL-2,6-Diaminoheptanedioate; meso-2,6-Diaminoheptanedioate; UDP-N-acetylmuramoyl-L-alanyl-D-glutamate; D-Lysine; D-Serine; D-Proline; D-Arginine; D-Cysteine; D-Glutamine; D-Threonine; D-Methionine; D-Alanyl-D-alanine; 5-Amino-2-oxopentanoic acid; Hydroxyproline; 4-Methylthio-2-oxobutanoic acid; Bacitracin; Cadaverine; D-Lombricine; 5-Oxo-D-proline; D-Phenylalanine; N-Phospho-D-lombricine; 6-Amino-2-oxohexanoate; 2-Amino-4-oxopentanoic acid; cis-4-Hydroxy-D-proline; 1-Pyrroline-2-carboxylate; 5-Guanidino-2-oxopentanoate; 5-D-Glutamyl-D-glutamyl-peptide; (2R,4S)-2,4-Diaminopentanoate; O-D-Alanyl-poly(ribitol phosphate); 1-Pyrroline-4-hydroxy-2-carboxylate; D-Alanyl-alanyl-poly(glycerolphosphate); (2R,5S)-2,5-Diaminohexanoate; N-Acetyl-D-phenylalanine; 2-Amino-5-oxohexanoate; Linatine; 2-Oxo-4-hydroxy-5-aminovalerate; Pyrrole-2-carboxylate; D-Histidine; Staphylopine; (2S)-2-Amino-4-{[(1R)-1-carboxy-2-(1H-imidazol-4-yl)ethyl]amino}butanoate; N-Acetyl-D-glutamate

The pathway described above: D-Amino acid metabolism - Anoxybacter fermentans
KEGG pathway aft00470
Class: Metabolism > Metabolism of other amino acids

[Related pathways]
Glycolysis / Gluconeogenesis; Citrate cycle (TCA cycle); Alanine, aspartate and glutamate metabolism; Glycine, serine and threonine metabolism; Cysteine and methionine metabolism; Lysine biosynthesis; Lysine degradation; Arginine and proline metabolism; Histidine metabolism; Phenylalanine metabolism; Peptidoglycan biosynthesis; Pyruvate metabolism
